Type V secretion system in Candidatus Nitrosocosmicus oleophilus MY3

Genome GCF_000802205.1 (Nitrososphaerota); 1 of 4 orthologous groups present.

- Hia, Type Vc autotransporter adhesin, Ata/Hia family (COG5295): NMY3_RS00070 (WP_196816925.1, 479 aa)
Not found in this genome: FhaC (COG2831), TamB (COG2911), EstA (COG5571)
